Pathway: Naphthalene degradation - Castellaniella ginsengisoli
KEGG pathway cgin00626
Organism: Castellaniella ginsengisoli (Prokaryotes > Bacteria > Betaproteobacteria > Castellaniella)
Projected from a reference pathway through KEGG orthologs, so not all of it need apply to this organism.
Class: Metabolism > Xenobiotics biodegradation and metabolism

## Reactions
  1-Hydroxymethylnaphthalene => 1-Naphthaldehyde. 1-Hydroxymethylnaphthalene + NAD+ <=> 1-Naphthaldehyde + NADH + H+ (R06917, EC 1.1.1.1). Catalysed by S-(hydroxymethyl)glutathione dehydrogenase / alcohol dehydrogenase: ABRZ00_08040.
  (2-Naphthyl)methanol => 2-Naphthaldehyde. (2-Naphthyl)methanol + NAD+ <=> 2-Naphthaldehyde + NADH + H+ (R06927, EC 1.1.1.1). Catalysed by S-(hydroxymethyl)glutathione dehydrogenase / alcohol dehydrogenase: ABRZ00_08040.
